# Drug metabolism - other enzymes - Aethina tumida (small hive beetle)
KEGG pathway atd00983
Organism: Aethina tumida (small hive beetle) (Eukaryotes > Animals > Insects > Coleoptera)
Derived from the reference map by orthology, which does not show that the pathway is active here.
Class: Metabolism > Xenobiotics biodegradation and metabolism

[Reactions]
5'-Deoxy-5-fluorocytidine => Doxifluridine (JP19/INN). 5'-Deoxy-5-fluorocytidine + H2O <=> 5'-Deoxy-5-fluorouridine + Ammonia (R08221, EC 3.5.4.5). Catalysed by cytidine deaminase: 109608726.
Fluorouracil (JP19/USP/INN) => 5,6-Dihydro-5-fluorouracil. 5-FU + NADPH + H+ <=> 5,6-Dihydro-5-fluorouracil + NADP+ (R08226, EC 1.3.1.2). Catalysed by dihydropyrimidine dehydrogenase (NADP+): su(r) (109603754).
5,6-Dihydro-5-fluorouracil => alpha-Fluoro-beta-ureidopropionic acid. 5,6-Dihydro-5-fluorouracil + H2O <=> alpha-Fluoro-beta-ureidopropionic acid (R08227, EC 3.5.2.2). Catalysed by dihydropyrimidinase: 109596572, 109605591.
alpha-Fluoro-beta-ureidopropionic acid => alpha-Fluoro-beta-alanine. alpha-Fluoro-beta-ureidopropionic acid + H2O <=> alpha-Fluoro-beta-alanine + CO2 + Ammonia (R08228, EC 3.5.1.6). Catalysed by beta-ureidopropionase: 109600179.
Fluorouracil (JP19/USP/INN) <=> 5-Fluorouridine. 5-FU + alpha-D-Ribose 1-phosphate <=> 5-Fluorouridine + Orthophosphate (R08229, EC 2.4.2.3). Catalysed by uridine phosphorylase: 109600675.
5-Fluorouridine => 5-Fluorouridine monophosphate. 5-Fluorouridine + ATP <=> 5-Fluorouridine monophosphate + ADP (R08232, EC 2.7.1.48). Catalysed by uridine kinase: l(2)k01209 (109606138).
5-Fluorouridine monophosphate => 5-Fluorouridine diphosphate. ATP + 5-Fluorouridine monophosphate <=> ADP + 5-Fluorouridine diphosphate (R11891, EC 2.7.4.14). Catalysed by UMP-CMP kinase: Dak1 (109609485).
5-Fluorouridine diphosphate => 5-Fluorodeoxyuridine diphosphate. 5-Fluorodeoxyuridine diphosphate + Thioredoxin disulfide + H2O <=> 5-Fluorouridine diphosphate + Thioredoxin (R11893, EC 1.17.4.1). Catalysed by ribonucleoside-diphosphate reductase subunit M1: RnrL (109596329); ribonucleoside-diphosphate reductase subunit M2: RnrS (109594163).
5-Fluorodeoxyuridine diphosphate => 5-Fluorodeoxyuridine triphosphate. ATP + 5-Fluorodeoxyuridine diphosphate <=> ADP + 5-Fluorodeoxyuridine triphosphate (R11895, EC 2.7.4.6). Catalysed by nucleoside-diphosphate kinase: 109597021, 109599426, awd (109601598), 109601601, 109607821, 126264445.
5-Fluorodeoxyuridine triphosphate => 5-Fluorodeoxyuridine monophosphate. 5-Fluorodeoxyuridine triphosphate + H2O <=> 5-Fluorodeoxyuridine monophosphate + Diphosphate (R11896, EC 3.6.1.23). Catalysed by dUTP diphosphatase: 109598217.
5-Fluorodeoxyuridine monophosphate => 5-Fluorodeoxyuridine diphosphate. ATP + 5-Fluorodeoxyuridine monophosphate <=> ADP + 5-Fluorodeoxyuridine diphosphate (R11892, EC 2.7.4.14). Catalysed by UMP-CMP kinase: Dak1.
5-Fluorouridine diphosphate => 5-Fluorouridine triphosphate. ATP + 5-Fluorouridine diphosphate <=> ADP + 5-Fluorouridine triphosphate (R11894, EC 2.7.4.6). Catalysed by nucleoside-diphosphate kinase: 109597021, 109599426, awd, 109601601, 109607821, 126264445.
Mercaptopurine (INN) => 6-Thiourate. 6-Mercaptopurine + 2 H2O + 2 Oxygen <=> 6-Thiourate + 2 Hydrogen peroxide (R08235, EC 1.17.3.2). Catalysed by xanthine dehydrogenase/oxidase: 109598932, 109598934, 109599933, 109600365, 109602553, ry (109602563), 109604512, 109604513, 109605895.
6-Thioinosine-5'-monophosphate => 6-Thioxanthine 5'-monophosphate. 6-Thioinosine-5'-monophosphate + NAD+ + H2O <=> 6-Thioxanthine 5'-monophosphate + NADH + H+ (R08240, EC 1.1.1.205). Catalysed by IMP dehydrogenase: ras (109599711).
6-Thioxanthine 5'-monophosphate => 6-Thioguanosine monophosphate. 6-Thioxanthine 5'-monophosphate + ATP + L-Glutamine + H2O <=> 6-Thioguanosine monophosphate + AMP + Diphosphate + L-Glutamate (R08244, EC 6.3.5.2). Catalysed by GMP synthase (glutamine-hydrolysing): bur (109593875).
6-Mercaptopurine ribonucleoside triphosphate => 6-Thioinosine-5'-monophosphate. 6-Mercaptopurine ribonucleoside triphosphate + H2O <=> 6-Thioinosine-5'-monophosphate + Diphosphate (R08243, EC 3.6.1.66). Catalysed by XTP/dITP diphosphohydrolase: 109604874.
Hepatotoxins => R-S-Glutathione. Hepatotoxins + Glutathione <=> R-S-Glutathione (R11905, EC 2.5.1.18). Catalysed by glutathione S-transferase: 109594047, 109594062, 109594070, 109597348, GstT3 (109598239), 109598625, 109598629, 109600220, gfzf (109602151), 109602436, 109602581, 109602613, 109602624, 109603386, 109603394, 109603399, 109603401, 109605902, 109605907, 109606777, 109606779, 109608142.
SN-38 => SN38 glucuronide. SN-38 + UDP-glucuronate <=> SN38 glucuronide + UDP (R08259, EC 2.4.1.17). Catalysed by glucuronosyltransferase: 109594572, 109595333, 109596234, 109596967, 109597519, 109598595, 109599252, 109599562, 109600650, 109600651, 109600667, 109600668, 109600670, 109601617, 109601627, 109602694, 109602697, 109602699, 109602704, 109603107, 109603108, 109603112, 109604769, 109606060, 126264466, 126264670.
SN38 glucuronide => SN-38. SN38 glucuronide + H2O <=> SN-38 + D-Glucuronate (R08260, EC 3.2.1.31). Catalysed by beta-glucuronidase: 109600292, 109608817.
